# Cyanoamino acid metabolism - Anoxybacillus sp. PDR2
KEGG pathway and00460
Organism: Anoxybacillus sp. PDR2 (Prokaryotes > Bacteria > Bacilli > Anoxybacillus)
Genes are placed on KEGG's reference pathway by orthology. The organism may not use every step.
Class: Metabolism > Metabolism of other amino acids

## Reactions
  alpha-Aminopropiononitrile => Alanine. alpha-Aminopropiononitrile + 2 H2O <=> Alanine + Ammonia (R03542, EC 3.5.5.1). Catalysed by nitrilase: GRQ40_05100.
  gamma-Amino-gamma-cyanobutanoate => Glutamate. gamma-Amino-gamma-cyanobutanoate + 2 H2O <=> Glutamate + Ammonia (R01887, EC 3.5.5.1). Catalysed by nitrilase: GRQ40_05100.
  L-Asparagine => L-Aspartate. L-Asparagine + H2O <=> L-Aspartate + Ammonia (R00485, EC 3.5.1.1). Catalysed by L-asparaginase: GRQ40_05130, GRQ40_11960.
  Glycine <=> L-Serine. 5,10-Methylenetetrahydrofolate + Glycine + H2O <=> Tetrahydrofolate + L-Serine (R00945, EC 2.1.2.1). Catalysed by glycine hydroxymethyltransferase: GRQ40_17625.
